A KEGG organism pathway
Organism: Leucoraja erinaceus (little skate) (Eukaryotes > Animals > other Vertebrates > Cartilaginous fishes)
The steps and any description are KEGG's general ones. This genome's genes are matched to them by orthology.

Interactions and regulation (reference wiring, genes placed by orthology)
nfs1 activates mpst.
mpst activates mocs3.
ctu1 activates ctu2.
nfs1 activates mocs3.
urm1 activates mocs3.
129696266 [MOCS2B] binds mocs3.

Genes
mpst (129713925): 3-mercaptopyruvate sulfurtransferase [K01011; EC 2.8.1.1, 2.8.1.2]
129696266: molybdopterin synthase catalytic subunit-like isoform X1 [K03635; EC 2.8.1.12]
nfs1 (129707321): cysteine desulfurase, mitochondrial isoform X1 [K04487; EC 2.8.1.7]
mocs3 (129699599): adenylyltransferase and sulfurtransferase MOCS3 [K11996; EC 2.7.7.80, 2.8.1.11]
urm1 (129712000): ubiquitin-related modifier 1 [K12161]
ctu1 (129709095): cytoplasmic tRNA 2-thiolation protein 1 [K14168; EC 2.7.7.-]
ctu2 (129705435): cytoplasmic tRNA 2-thiolation protein 2 [K14169]

Name of this pathway: Sulfur relay system - Leucoraja erinaceus (little skate)
KEGG pathway leri04122
Class: Genetic Information Processing > Folding, sorting and degradation
